Organism: Vibrio nereis. Proteins placed by automatic annotation (unreviewed entries).

Sub-pathway: D-alanine from L-alanine
Step 1 of 1: alanine racemase (EC 5.1.1.1). Genes: alr (AKJ17_13425, A0A0M0HM06)
  L-alanine = D-alanine [RHEA:20249]

Pathway: D-alanine biosynthesis (amino-acid biosynthesis) in Vibrio nereis.
